DNA replication in Anaerococcus lactolyticus ATCC 51172

Class: Genetic information processing. Proteins placed by automatic annotation (unreviewed entries).

Member: ribonucleoside-diphosphate reductase (EC 1.17.4.1). Genes: nrdB (HMPREF0072_1120, C2BFK0), nrdA (HMPREF0072_1122, C2BFK2)
  a 2'-deoxyribonucleoside 5'-diphosphate + [thioredoxin]-disulfide + H2O = a ribonucleoside 5'-diphosphate + [thioredoxin]-dithiol [RHEA:23252]
